Citrate cycle (TCA cycle) in Ottowia sp. oral taxon 894
Subsystem of KBase model GCF_001262075.1, a genome-scale metabolic model of Ottowia sp. oral taxon 894. It holds 11 reactions and 9 genes.
The model file names no subsystems; reactions are grouped by the subsystem or pathway that their identifiers have in BiGG, VMH, KEGG or MetaCyc, so a group may be only a fragment of its pathway.

1. (S)-malate:NAD+ oxidoreductase, EC 1.1.1.299, 1.1.1.37
   NAD + L-Malate <=> NADH + Oxaloacetate + H+  (cytosol)
   Genes: ADJ79_RS02165

2. acetyl-CoA:oxaloacetate C-acetyltransferase (thioester-hydrolysing), EC 2.3.3.1, 2.3.3.16, 2.3.3.3
   H2O + Acetyl-CoA + Oxaloacetate => CoA + H+ + Citrate  (cytosol)
   Genes: ADJ79_RS02200

3. citrate hydro-lyase (cis-aconitate-forming), EC 4.2.1.3, 4.2.1.4
   Citrate <=> H2O + cis-Aconitate  (cytosol)
   Genes: ADJ79_RS02150 or ADJ79_RS02150

4. isocitrate hydro-lyase (cis-aconitate-forming), EC 4.2.1.3
   Isocitrate <=> H2O + cis-Aconitate  (cytosol)
   Genes: ADJ79_RS02150 or ADJ79_RS02150

5. Succinate:CoA ligase (ADP-forming), EC 6.2.1.5
   ATP + CoA + Succinate <=> ADP + Phosphate + Succinyl-CoA  (cytosol)
   Genes: ADJ79_RS06515 and ADJ79_RS06520

6. succinyl-CoA:enzyme N6-(dihydrolipoyl)lysine S-succinyltransferase, EC 2.3.1.61
   Succinyl-CoA + Dihydrolipoamide <=> CoA + S-Succinyldihydrolipoamide  (cytosol)
   Genes: ADJ79_RS10060

7. 3-Carboxy-1-hydroxypropyl-ThPP:lipoamde, EC 1.2.4.2
   Lipoamide + 3-Carboxy-1-hydroxypropyl-ThPP <=> TPP + S-Succinyldihydrolipoamide  (cytosol)
   Genes: ADJ79_RS10065

8. 2-Oxoglutarate:Thiamin diphosphate 2-oxidoreductase(decarboxylating, EC 1.2.4.2
   2-Oxoglutarate + TPP + H+ => CO2 + 3-Carboxy-1-hydroxypropyl-ThPP  (cytosol)
   Genes: ADJ79_RS10065

9. (S)-malate hydro-lyase (fumarate-forming), EC 4.2.1.2
   L-Malate <=> H2O + Fumarate  (cytosol)
   Genes: ADJ79_RS00130

10. Isocitrate:NADP+ oxidoreductase (decarboxylating), EC 1.1.1.42
   NADP + Isocitrate <=> NADPH + H+ + Oxalosuccinate  (cytosol)
   Genes: ADJ79_RS02050

11. oxalosuccinate carboxy-lyase (2-oxoglutarate-forming), EC 1.1.1.42, 4.1.1.-
   H+ + Oxalosuccinate => CO2 + 2-Oxoglutarate  (cytosol)
   Genes: ADJ79_RS02050

Genes: ADJ79_RS02050, ADJ79_RS10065, ADJ79_RS10060, ADJ79_RS02165, ADJ79_RS06515, ADJ79_RS06520, ADJ79_RS00130, ADJ79_RS02150, ADJ79_RS02200